EMBL GEMs Hydrogenophaga pseudoflava NBRC 102511: Vitamins and Cofactor Biosynthesis
Organism: Hydrogenophaga pseudoflava NBRC 102511
6 reactions and 4 genes.
The model file names no subsystems; reactions are grouped by the subsystem or pathway that their identifiers have in BiGG, VMH, KEGG or MetaCyc, so a group may be only a fragment of its pathway.

1. Acyl Carrier Protein Synthase, EC 3.6.1.-
   CoA + H2O → 2 H+ + Pantetheine 4'-phosphate + Adenosine 3',5'-bisphosphate  (cytosol)
   Genes: WP_066158122.1

2. Hydroxymethylpyrimidine kinase (CTP)
   4-Amino-5-hydroxymethyl-2-methylpyrimidine + CTP → 4-Amino-2-methyl-5-phosphomethylpyrimidine + CDP + H+  (cytosol)
   Genes: WP_066156233.1

3. Hydroxymethylpyrimidine kinase (UTP)
   4-Amino-5-hydroxymethyl-2-methylpyrimidine + UTP → 4-Amino-2-methyl-5-phosphomethylpyrimidine + H+ + UDP  (cytosol)
   Genes: WP_066156233.1

4. Hydroxymethylpyrimidine kinase (GTP)
   4-Amino-5-hydroxymethyl-2-methylpyrimidine + GTP → 4-Amino-2-methyl-5-phosphomethylpyrimidine + GDP + H+  (cytosol)
   Genes: WP_066156233.1

5. 2C-methyl-D-erythritol 2,4 cyclodiphosphate dehydratase
   2-C-methyl-D-erythritol 2,4-cyclodiphosphate + H+ + Ferredoxin (reduced form 4:2) → 1-hydroxy-2-methyl-2-(E)-butenyl 4-diphosphate + H2O + Ferredoxin (oxidized form 4:2)  (cytosol)
   Genes: WP_066154207.1

6. Phosphopantothenate-cysteine ligase, EC 6.3.2.5
   D-4'-Phosphopantothenate + CTP + L-Cysteine → N-((R)-4-Phosphopantothenoyl)-L-cysteine + CDP + H+ + Phosphate  (cytosol)
   Genes: WP_066156032.1

Genes: WP_066158122.1, WP_066156233.1, WP_066154207.1, WP_066156032.1